5-phospho-alpha-D-ribose 1-diphosphate biosynthesis in Mycobacterium intermedium

Class: Metabolic intermediate biosynthesis. Proteins placed by automatic annotation (unreviewed entries).

Sub-pathway: 5-phospho-alpha-D-ribose 1-diphosphate from D-ribose 5-phosphate (route I)
Step 1 of 1: ribose-phosphate diphosphokinase (EC 2.7.6.1). Genes: prs (BST27_17715, A0A1E3SHB0)
  D-ribose 5-phosphate + ATP = 5-phospho-alpha-D-ribose 1-diphosphate + AMP + H(+) [RHEA:15609]
